GDP-L-fucose biosynthesis via de novo pathway in Escherichia coli O157:H7

Class: Nucleotide-sugar biosynthesis. Proteins placed by automatic annotation (unreviewed entries).

Sub-pathway: GDP-L-fucose from GDP-alpha-D-mannose
Step 2 of 2: GDP-L-fucose synthase (EC 1.1.1.271). Genes: wcaG (ECs_2838, Q7DBF6), wcaG (ECs_2857, Q8X4R4)
  GDP-beta-L-fucose + NADP(+) = GDP-4-dehydro-alpha-D-rhamnose + NADPH + H(+) [RHEA:18885]
